Fatty acid biosynthesis - Paracoccus denitrificans
KEGG pathway pde00061
Organism: Paracoccus denitrificans (Prokaryotes > Bacteria > Alphaproteobacteria > Paracoccus)
Genes are placed on KEGG's reference pathway by orthology. The organism may not use every step.
Class: Metabolism > Lipid metabolism

## Fatty acid biosynthesis, elongation (module M00083, complete in this genome)
(1) Acetyl-[acyl-carrier protein] + Malonyl-[acyl-carrier protein] => Acetoacetyl-[acp]. Acetyl-[acyl-carrier protein] + Malonyl-[acyl-carrier protein] <=> Acetoacetyl-[acp] + CO2 + Acyl-carrier protein (R04355, EC 2.3.1.179, 2.3.1.41). Catalysed by 3-oxoacyl-[acyl-carrier-protein] synthase I: Pden_1650, Pden_2438; 3-oxoacyl-[acyl-carrier-protein] synthase II: Pden_2904.
(2) Acetoacetyl-[acp] <=> (3R)-3-Hydroxybutanoyl-[acyl-carrier protein]. (3R)-3-Hydroxybutanoyl-[acyl-carrier protein] + NADP+ <=> Acetoacetyl-[acp] + NADPH + H+ (R04533, EC 1.1.1.100). Catalysed by 3-oxoacyl-[acyl-carrier protein] reductase: Pden_2349, Pden_1769, Pden_3419, Pden_1255, Pden_3541, Pden_5053.
(3) (3R)-3-Hydroxybutanoyl-[acyl-carrier protein] <=> But-2-enoyl-[acyl-carrier protein]. (3R)-3-Hydroxybutanoyl-[acyl-carrier protein] <=> But-2-enoyl-[acyl-carrier protein] + H2O (R04428, EC 4.2.1.59). Catalysed by 3-hydroxyacyl-[acyl-carrier protein] dehydratase / trans-2-decenoyl-[acyl-carrier protein] isomerase: Pden_1649; 3-hydroxyacyl-[acyl-carrier-protein] dehydratase: Pden_3906.
(4) But-2-enoyl-[acyl-carrier protein] <=> Butyryl-[acp]. Butyryl-[acp] + NAD+ <=> But-2-enoyl-[acyl-carrier protein] + NADH + H+ (R04429, EC 1.3.1.9). Catalysed by enoyl-[acyl-carrier protein] reductase I: Pden_0857, Pden_1651. Alternatively: Butyryl-[acp] + NADP+ <=> But-2-enoyl-[acyl-carrier protein] + NADPH + H+ (R04430, EC 1.3.1.10). Catalysed by enoyl-[acyl-carrier protein] reductase I: Pden_0857, Pden_1651.
(5) Butyryl-[acp] + Malonyl-[acyl-carrier protein] => 3-Oxohexanoyl-[acp]. Butyryl-[acp] + Malonyl-[acyl-carrier protein] <=> 3-Oxohexanoyl-[acp] + CO2 + Acyl-carrier protein (R04952, EC 2.3.1.179, 2.3.1.41). Catalysed by 3-oxoacyl-[acyl-carrier-protein] synthase I: Pden_1650, Pden_2438; 3-oxoacyl-[acyl-carrier-protein] synthase II: Pden_2904.
(6) 3-Oxohexanoyl-[acp] <=> (3R)-3-Hydroxyhexanoyl-[acyl-carrier protein]. (3R)-3-Hydroxyhexanoyl-[acyl-carrier protein] + NADP+ <=> 3-Oxohexanoyl-[acp] + NADPH + H+ (R04953, EC 1.1.1.100). Catalysed by 3-oxoacyl-[acyl-carrier protein] reductase: Pden_2349, Pden_1769, Pden_3419, Pden_1255, Pden_3541, Pden_5053.
(7) (3R)-3-Hydroxyhexanoyl-[acyl-carrier protein] <=> trans-Hex-2-enoyl-[acp]. (3R)-3-Hydroxyhexanoyl-[acyl-carrier protein] <=> trans-Hex-2-enoyl-[acp] + H2O (R04954, EC 4.2.1.59). Catalysed by 3-hydroxyacyl-[acyl-carrier protein] dehydratase / trans-2-decenoyl-[acyl-carrier protein] isomerase: Pden_1649; 3-hydroxyacyl-[acyl-carrier-protein] dehydratase: Pden_3906.
(8) trans-Hex-2-enoyl-[acp] <=> Hexanoyl-[acp]. Hexanoyl-[acp] + NAD+ <=> trans-Hex-2-enoyl-[acp] + NADH + H+ (R04955, EC 1.3.1.9). Catalysed by enoyl-[acyl-carrier protein] reductase I: Pden_0857, Pden_1651. Alternatively: Hexanoyl-[acp] + NADP+ <=> trans-Hex-2-enoyl-[acp] + NADPH + H+ (R04956, EC 1.3.1.10). Catalysed by enoyl-[acyl-carrier protein] reductase I: Pden_0857, Pden_1651.
(9) Hexanoyl-[acp] + Malonyl-[acyl-carrier protein] => 3-Oxooctanoyl-[acp]. Hexanoyl-[acp] + Malonyl-[acyl-carrier protein] <=> 3-Oxooctanoyl-[acp] + CO2 + Acyl-carrier protein (R04957, EC 2.3.1.179, 2.3.1.41). Catalysed by 3-oxoacyl-[acyl-carrier-protein] synthase I: Pden_1650, Pden_2438; 3-oxoacyl-[acyl-carrier-protein] synthase II: Pden_2904.
(10) 3-Oxooctanoyl-[acp] <=> (3R)-3-Hydroxyoctanoyl-[acyl-carrier protein]. (3R)-3-Hydroxyoctanoyl-[acyl-carrier protein] + NADP+ <=> 3-Oxooctanoyl-[acp] + NADPH + H+ (R04536, EC 1.1.1.100). Catalysed by 3-oxoacyl-[acyl-carrier protein] reductase: Pden_2349, Pden_1769, Pden_3419, Pden_1255, Pden_3541, Pden_5053.
(11) (3R)-3-Hydroxyoctanoyl-[acyl-carrier protein] <=> trans-Oct-2-enoyl-[acp]. (3R)-3-Hydroxyoctanoyl-[acyl-carrier protein] <=> trans-Oct-2-enoyl-[acp] + H2O (R04537, EC 4.2.1.59). Catalysed by 3-hydroxyacyl-[acyl-carrier protein] dehydratase / trans-2-decenoyl-[acyl-carrier protein] isomerase: Pden_1649; 3-hydroxyacyl-[acyl-carrier-protein] dehydratase: Pden_3906.
(12) trans-Oct-2-enoyl-[acp] <=> Octanoyl-[acp]. Octanoyl-[acp] + NAD+ <=> trans-Oct-2-enoyl-[acp] + NADH + H+ (R04958, EC 1.3.1.9). Catalysed by enoyl-[acyl-carrier protein] reductase I: Pden_0857, Pden_1651. Alternatively: Octanoyl-[acp] + NADP+ <=> trans-Oct-2-enoyl-[acp] + NADPH + H+ (R04959, EC 1.3.1.10). Catalysed by enoyl-[acyl-carrier protein] reductase I: Pden_0857, Pden_1651.
(13) Octanoyl-[acp] + Malonyl-[acyl-carrier protein] => 3-Oxodecanoyl-[acp]. Octanoyl-[acp] + Malonyl-[acyl-carrier protein] <=> 3-Oxodecanoyl-[acp] + CO2 + Acyl-carrier protein (R04960, EC 2.3.1.179, 2.3.1.41). Catalysed by 3-oxoacyl-[acyl-carrier-protein] synthase I: Pden_1650, Pden_2438; 3-oxoacyl-[acyl-carrier-protein] synthase II: Pden_2904.
(14) 3-Oxodecanoyl-[acp] <=> (3R)-3-Hydroxydecanoyl-[acyl-carrier protein]. (3R)-3-Hydroxydecanoyl-[acyl-carrier protein] + NADP+ <=> 3-Oxodecanoyl-[acp] + NADPH (R04534, EC 1.1.1.100). Catalysed by 3-oxoacyl-[acyl-carrier protein] reductase: Pden_2349, Pden_1769, Pden_3419, Pden_1255, Pden_3541, Pden_5053.
(15) (3R)-3-Hydroxydecanoyl-[acyl-carrier protein] <=> trans-Dec-2-enoyl-[acp]. (3R)-3-Hydroxydecanoyl-[acyl-carrier protein] <=> trans-Dec-2-enoyl-[acp] + H2O (R04535, EC 4.2.1.59). Catalysed by 3-hydroxyacyl-[acyl-carrier protein] dehydratase / trans-2-decenoyl-[acyl-carrier protein] isomerase: Pden_1649; 3-hydroxyacyl-[acyl-carrier-protein] dehydratase: Pden_3906.
(16) trans-Dec-2-enoyl-[acp] <=> Decanoyl-[acp]. Decanoyl-[acp] + NAD+ <=> trans-Dec-2-enoyl-[acp] + NADH + H+ (R04961, EC 1.3.1.9). Catalysed by enoyl-[acyl-carrier protein] reductase I: Pden_0857, Pden_1651. Alternatively: Decanoyl-[acp] + NADP+ <=> trans-Dec-2-enoyl-[acp] + NADPH + H+ (R04962, EC 1.3.1.10). Catalysed by enoyl-[acyl-carrier protein] reductase I: Pden_0857, Pden_1651.
(17) Decanoyl-[acp] + Malonyl-[acyl-carrier protein] => 3-Oxododecanoyl-[acp]. Decanoyl-[acp] + Malonyl-[acyl-carrier protein] <=> 3-Oxododecanoyl-[acp] + CO2 + Acyl-carrier protein (R04963, EC 2.3.1.179, 2.3.1.41). Catalysed by 3-oxoacyl-[acyl-carrier-protein] synthase I: Pden_1650, Pden_2438; 3-oxoacyl-[acyl-carrier-protein] synthase II: Pden_2904.
(18) 3-Oxododecanoyl-[acp] <=> (3R)-3-Hydroxydodecanoyl-[acyl-carrier protein]. (3R)-3-Hydroxydodecanoyl-[acyl-carrier protein] + NADP+ <=> 3-Oxododecanoyl-[acp] + NADPH + H+ (R04964, EC 1.1.1.100). Catalysed by 3-oxoacyl-[acyl-carrier protein] reductase: Pden_2349, Pden_1769, Pden_3419, Pden_1255, Pden_3541, Pden_5053.
(19) (3R)-3-Hydroxydodecanoyl-[acyl-carrier protein] <=> trans-Dodec-2-enoyl-[acp]. (3R)-3-Hydroxydodecanoyl-[acyl-carrier protein] <=> trans-Dodec-2-enoyl-[acp] + H2O (R04965, EC 4.2.1.59). Catalysed by 3-hydroxyacyl-[acyl-carrier protein] dehydratase / trans-2-decenoyl-[acyl-carrier protein] isomerase: Pden_1649; 3-hydroxyacyl-[acyl-carrier-protein] dehydratase: Pden_3906.
(20) trans-Dodec-2-enoyl-[acp] <=> Dodecanoyl-[acyl-carrier protein]. Dodecanoyl-[acyl-carrier protein] + NAD+ <=> trans-Dodec-2-enoyl-[acp] + NADH + H+ (R04724, EC 1.3.1.9). Catalysed by enoyl-[acyl-carrier protein] reductase I: Pden_0857, Pden_1651. Alternatively: Dodecanoyl-[acyl-carrier protein] + NADP+ <=> trans-Dodec-2-enoyl-[acp] + NADPH + H+ (R04725, EC 1.3.1.10). Catalysed by enoyl-[acyl-carrier protein] reductase I: Pden_0857, Pden_1651.
(21) Dodecanoyl-[acyl-carrier protein] + Malonyl-[acyl-carrier protein] => 3-Oxotetradecanoyl-[acp]. Dodecanoyl-[acyl-carrier protein] + Malonyl-[acyl-carrier protein] <=> 3-Oxotetradecanoyl-[acp] + CO2 + Acyl-carrier protein (R04726, EC 2.3.1.179, 2.3.1.41). Catalysed by 3-oxoacyl-[acyl-carrier-protein] synthase I: Pden_1650, Pden_2438; 3-oxoacyl-[acyl-carrier-protein] synthase II: Pden_2904.
(22) 3-Oxotetradecanoyl-[acp] <=> (3R)-3-Hydroxytetradecanoyl-[acyl-carrier protein]. (3R)-3-Hydroxytetradecanoyl-[acyl-carrier protein] + NADP+ <=> 3-Oxotetradecanoyl-[acp] + NADPH + H+ (R04566, EC 1.1.1.100). Catalysed by 3-oxoacyl-[acyl-carrier protein] reductase: Pden_2349, Pden_1769, Pden_3419, Pden_1255, Pden_3541, Pden_5053.
(23) (3R)-3-Hydroxytetradecanoyl-[acyl-carrier protein] <=> trans-Tetradec-2-enoyl-[acp]. (3R)-3-Hydroxytetradecanoyl-[acyl-carrier protein] <=> trans-Tetradec-2-enoyl-[acp] + H2O (R04568, EC 4.2.1.59). Catalysed by 3-hydroxyacyl-[acyl-carrier protein] dehydratase / trans-2-decenoyl-[acyl-carrier protein] isomerase: Pden_1649; 3-hydroxyacyl-[acyl-carrier-protein] dehydratase: Pden_3906.
(24) trans-Tetradec-2-enoyl-[acp] <=> Tetradecanoyl-[acp]. Tetradecanoyl-[acp] + NAD+ <=> trans-Tetradec-2-enoyl-[acp] + NADH + H+ (R04966, EC 1.3.1.9). Catalysed by enoyl-[acyl-carrier protein] reductase I: Pden_0857, Pden_1651. Alternatively: Tetradecanoyl-[acp] + NADP+ <=> trans-Tetradec-2-enoyl-[acp] + NADPH + H+ (R04967, EC 1.3.1.10). Catalysed by enoyl-[acyl-carrier protein] reductase I: Pden_0857, Pden_1651.
(25) Tetradecanoyl-[acp] + Malonyl-[acyl-carrier protein] => 3-Oxohexadecanoyl-[acp]. Tetradecanoyl-[acp] + Malonyl-[acyl-carrier protein] <=> 3-Oxohexadecanoyl-[acp] + CO2 + Acyl-carrier protein (R04968, EC 2.3.1.179, 2.3.1.41). Catalysed by 3-oxoacyl-[acyl-carrier-protein] synthase I: Pden_1650, Pden_2438; 3-oxoacyl-[acyl-carrier-protein] synthase II: Pden_2904.
(26) 3-Oxohexadecanoyl-[acp] <=> (3R)-3-Hydroxypalmitoyl-[acyl-carrier protein]. (3R)-3-Hydroxypalmitoyl-[acyl-carrier protein] + NADP+ <=> 3-Oxohexadecanoyl-[acp] + NADPH + H+ (R04543, EC 1.1.1.100). Catalysed by 3-oxoacyl-[acyl-carrier protein] reductase: Pden_2349, Pden_1769, Pden_3419, Pden_1255, Pden_3541, Pden_5053.
(27) (3R)-3-Hydroxypalmitoyl-[acyl-carrier protein] <=> trans-Hexadec-2-enoyl-[acp]. (3R)-3-Hydroxypalmitoyl-[acyl-carrier protein] <=> trans-Hexadec-2-enoyl-[acp] + H2O (R04544, EC 4.2.1.59). Catalysed by 3-hydroxyacyl-[acyl-carrier protein] dehydratase / trans-2-decenoyl-[acyl-carrier protein] isomerase: Pden_1649; 3-hydroxyacyl-[acyl-carrier-protein] dehydratase: Pden_3906.
(28) trans-Hexadec-2-enoyl-[acp] <=> Hexadecanoyl-[acp]. Hexadecanoyl-[acp] + NAD+ <=> trans-Hexadec-2-enoyl-[acp] + NADH + H+ (R04969, EC 1.3.1.9). Catalysed by enoyl-[acyl-carrier protein] reductase I: Pden_0857, Pden_1651. Alternatively: Hexadecanoyl-[acp] + NADP+ <=> trans-Hexadec-2-enoyl-[acp] + NADPH + H+ (R04970, EC 1.3.1.10). Catalysed by enoyl-[acyl-carrier protein] reductase I: Pden_0857, Pden_1651.

## Fatty acid biosynthesis, initiation (module M00082, complete in this genome)
(1) Acetyl-CoA <=> Malonyl-CoA. ATP + Acetyl-CoA + HCO3- <=> ADP + Orthophosphate + Malonyl-CoA (R00742, EC 6.4.1.2). Catalysed by acetyl-CoA carboxylase, biotin carboxylase subunit: Pden_1271; acetyl-CoA carboxylase carboxyl transferase subunit alpha: Pden_2339; acetyl-CoA carboxylase carboxyl transferase subunit beta: Pden_1987; acetyl-CoA carboxylase biotin carboxyl carrier protein: Pden_1272; acetyl-CoA/propionyl-CoA/long-chain acyl-CoA carboxylase, biotin carboxylase, biotin carboxyl carrier protein: Pden_0323.
(2) Malonyl-CoA => Malonyl-[acyl-carrier protein]. Malonyl-CoA + Acyl-carrier protein <=> CoA + Malonyl-[acyl-carrier protein] (R01626, EC 2.3.1.39). Catalysed by [acyl-carrier-protein] S-malonyltransferase: Pden_1770.
(3) From the substrate of step 1: Acetyl-CoA => Acetyl-[acyl-carrier protein]. Reaction R01624. No gene is listed for this step.
(4) Acetyl-[acyl-carrier protein] + Malonyl-[acyl-carrier protein] => Acetoacetyl-[acp]. Reaction R04355 (Pden_1650, Pden_2438, Pden_2904), as in step 1 of module M00083.
- Alternative to steps 3-4: Acetyl-CoA + Malonyl-[acyl-carrier protein] => Acetoacetyl-[acp]. Acetyl-CoA + Malonyl-[acyl-carrier protein] <=> Acetoacetyl-[acp] + CoA + CO2 (R10707, EC 2.3.1.180). Catalysed by 3-oxoacyl-[acyl-carrier-protein] synthase III: Pden_0669, Pden_1861.

## Further reactions
- Hexadecanoic acid => Palmitoyl-CoA. ATP + Hexadecanoic acid + CoA <=> AMP + Palmitoyl-CoA + Diphosphate (R01280, EC 6.2.1.3). Catalysed by long-chain-fatty-acid---CoA ligase: Pden_0048.
- Acyl-[acyl-carrier protein] + Malonyl-[acyl-carrier protein] => 3-Oxoacyl-[acyl-carrier protein]. Acyl-[acyl-carrier protein] + Malonyl-[acyl-carrier protein] <=> 3-Oxoacyl-[acyl-carrier protein] + CO2 + Acyl-carrier protein (R02768, EC 2.3.1.179, 2.3.1.41). Catalysed by 3-oxoacyl-[acyl-carrier-protein] synthase I: Pden_1650, Pden_2438; 3-oxoacyl-[acyl-carrier-protein] synthase II: Pden_2904.
- 3-Oxoacyl-[acyl-carrier protein] <=> (3R)-3-Hydroxyacyl-[acyl-carrier protein]. (3R)-3-Hydroxyacyl-[acyl-carrier protein] + NADP+ <=> 3-Oxoacyl-[acyl-carrier protein] + NADPH + H+ (R02767, EC 1.1.1.100). Catalysed by 3-oxoacyl-[acyl-carrier protein] reductase: Pden_2349, Pden_1769, Pden_3419, Pden_1255, Pden_3541, Pden_5053.
- (3R)-3-Hydroxyacyl-[acyl-carrier protein] <=> trans-2,3-Dehydroacyl-[acyl-carrier protein]. (3R)-3-Hydroxyacyl-[acyl-carrier protein] <=> trans-2,3-Dehydroacyl-[acyl-carrier protein] + H2O (R10208, EC 4.2.1.59). Catalysed by 3-hydroxyacyl-[acyl-carrier protein] dehydratase / trans-2-decenoyl-[acyl-carrier protein] isomerase: Pden_1649; 3-hydroxyacyl-[acyl-carrier-protein] dehydratase: Pden_3906.
- trans-2,3-Dehydroacyl-[acyl-carrier protein] <=> Acyl-[acyl-carrier protein]. Acyl-[acyl-carrier protein] + NAD+ <=> trans-2,3-Dehydroacyl-[acyl-carrier protein] + NADH + H+ (R01403, EC 1.3.1.9). Catalysed by enoyl-[acyl-carrier protein] reductase I: Pden_0857, Pden_1651.
- trans-2,3-Dehydroacyl-[acyl-carrier protein] <=> Acyl-[acyl-carrier protein]. Acyl-[acyl-carrier protein] + NADP+ <=> trans-2,3-Dehydroacyl-[acyl-carrier protein] + NADPH + H+ (R01404, EC 1.3.1.10). Catalysed by enoyl-[acyl-carrier protein] reductase I: Pden_0857, Pden_1651.
- Hexadecanoyl-[acp] + Malonyl-[acyl-carrier protein] => 3-Oxostearoyl-[acp]. Hexadecanoyl-[acp] + Malonyl-[acyl-carrier protein] <=> 3-Oxostearoyl-[acp] + Acyl-carrier protein + CO2 (R07762, EC 2.3.1.179, 2.3.1.41). Catalysed by 3-oxoacyl-[acyl-carrier-protein] synthase I: Pden_1650, Pden_2438; 3-oxoacyl-[acyl-carrier-protein] synthase II: Pden_2904.
- 3-Oxostearoyl-[acp] <=> (3R)-3-Hydroxyoctadecanoyl-[acyl-carrier protein]. 3-Oxostearoyl-[acp] + NADPH + H+ <=> (3R)-3-Hydroxyoctadecanoyl-[acyl-carrier protein] + NADP+ (R07763, EC 1.1.1.100). Catalysed by 3-oxoacyl-[acyl-carrier protein] reductase: Pden_2349, Pden_1769, Pden_3419, Pden_1255, Pden_3541, Pden_5053.
- (3R)-3-Hydroxyoctadecanoyl-[acyl-carrier protein] <=> (2E)-Octadecenoyl-[acp]. (3R)-3-Hydroxyoctadecanoyl-[acyl-carrier protein] <=> (2E)-Octadecenoyl-[acp] + H2O (R07764, EC 2.3.1.-, 4.2.1.-). Catalysed by 3-hydroxyacyl-[acyl-carrier-protein] dehydratase: Pden_3906.
- (2E)-Octadecenoyl-[acp] <=> Octadecanoyl-[acyl-carrier protein]. (2E)-Octadecenoyl-[acp] + NADH + H+ <=> Octadecanoyl-[acyl-carrier protein] + NAD+ (R07765, EC 1.3.1.9). Catalysed by enoyl-[acyl-carrier protein] reductase I: Pden_0857, Pden_1651.
- trans-Dec-2-enoyl-[acp] <=> cis-Dec-3-enoyl-[acp] (R07639, EC 5.3.3.14). Catalysed by 3-hydroxyacyl-[acyl-carrier protein] dehydratase / trans-2-decenoyl-[acyl-carrier protein] isomerase: Pden_1649.
- Long-chain fatty acid => Long-chain acyl-CoA. ATP + Long-chain fatty acid + CoA <=> AMP + Diphosphate + Long-chain acyl-CoA (R00390, EC 6.2.1.3). Catalysed by long-chain-fatty-acid---CoA ligase: Pden_0048.

## Other genes on the map
- Pden_1242: phosphopantetheine-binding protein [K02078]
- Pden_1768: acyl carrier protein [K02078]

## Modules complete in this genome
- beta-Oxidation, acyl-CoA synthesis (M00086)
- Fatty acid biosynthesis, initiation (M00082)
- Fatty acid biosynthesis, elongation (M00083)
